Development of root hair

Organism: Panicum hallii ("FIL2")
Source: Plant Reactome R-PHA-9639861; GO: root hair cell development (GO:0080147)

Inferred computationally, by protein orthology, from the curated rice pathway; names of forms and residue numbers follow that pathway's proteins.

Parent pathway: Root structure development

Steps (the source gives no order):

(1) Expression of XXT1
Outputs: GQ55_9G507600
Compartment: cell wall

(2) Expression of CSLD1
Outputs: GQ55_9G380900
Compartment: plasma membrane

(3) Expression of EXPA17
Outputs: GQ55_4G366000
Compartment: cell wall

(4) Expression of FH1
Outputs: GQ55_5G056600
Compartment: plasma membrane

(5) Expression of SNDP1
Outputs: GQ55_1G218500
Compartment: plasma membrane

(6) Expression of AUX1
Outputs: GQ55_5G086000
Compartment: plasma membrane

(7) Expression of NOX3
Outputs: GQ55_5G102100
Compartment: plasma membrane

(8) Expression of ABIL2
Outputs: GQ55_3G146300
Compartment: cytosol

(9) Expression of SAPK10
Outputs: GQ55_9G161600
Compartment: cytosol

Participating genes (9): GQ55_1G218500, GQ55_3G146300, GQ55_4G366000, GQ55_5G056600, GQ55_5G086000, GQ55_5G102100, GQ55_9G161600, GQ55_9G380900, GQ55_9G507600